Proc
Organism: Rattus norvegicus
Protein name: Vitamin K-dependent protein C

Receptors in cell-cell communication lists:
1. Procr (Endothelial protein C receptor): listed by ConnectomeDB2025; inferred from the human pair; PMID 11099506, 7929370
2. Tek: listed by ConnectomeDB2025; inferred from the human pair; PMID 28005151